Vitamin B6 metabolism - Pseudopedobacter saltans
KEGG pathway psn00750
Organism: Pseudopedobacter saltans (Prokaryotes > Bacteria > Bacteroidota > Pseudopedobacter)
Derived from the reference map by orthology, which does not show that the pathway is active here.
Class: Metabolism > Metabolism of cofactors and vitamins

[Reactions]
  2-Oxo-3-hydroxy-4-phosphobutanoate <=> O-Phospho-4-hydroxy-L-threonine. O-Phospho-4-hydroxy-L-threonine + 2-Oxoglutarate <=> 2-Oxo-3-hydroxy-4-phosphobutanoate + L-Glutamate (R05085, EC 2.6.1.52). Catalysed by phosphoserine aminotransferase: Pedsa_1000.
  3-Amino-2-oxopropyl phosphate => Pyridoxine phosphate. 3-Amino-2-oxopropyl phosphate + 1-Deoxy-D-xylulose 5-phosphate <=> Pyridoxine phosphate + Orthophosphate + 2 H2O (R05838, EC 2.6.99.2). Catalysed by pyridoxine 5-phosphate synthase: Pedsa_2375.
  Pyridoxine phosphate => Pyridoxal phosphate. Pyridoxine phosphate + Oxygen <=> Hydrogen peroxide + Pyridoxal phosphate (R00278, EC 1.4.3.5). Catalysed by pyridoxamine 5'-phosphate oxidase: Pedsa_1348.
  O-Phospho-4-hydroxy-L-threonine => 4-Hydroxy-L-threonine. O-Phospho-4-hydroxy-L-threonine + H2O <=> 4-Hydroxy-L-threonine + Orthophosphate (R05086, EC 4.2.3.1). Catalysed by threonine synthase: Pedsa_3401.
  Pyridoxine <=> Pyridoxal. Pyridoxine + Oxygen <=> Pyridoxal + Hydrogen peroxide (R01711, EC 1.4.3.5). Catalysed by pyridoxamine 5'-phosphate oxidase: Pedsa_1348.
  Pyridoxamine phosphate => Pyridoxal phosphate. Pyridoxamine phosphate + H2O + Oxygen <=> Pyridoxal phosphate + Ammonia + Hydrogen peroxide (R00277, EC 1.4.3.5). Catalysed by pyridoxamine 5'-phosphate oxidase: Pedsa_1348.
  Pyridoxamine <=> Pyridoxal. Pyridoxamine + H2O + Oxygen <=> Pyridoxal + Ammonia + Hydrogen peroxide (R01710, EC 1.4.3.5). Catalysed by pyridoxamine 5'-phosphate oxidase: Pedsa_1348.
